Heparin biosynthesis in Eufriesea mexicana

Class: Glycan metabolism. Proteins placed by automatic annotation (unreviewed entries).

Member: heparosan-N-sulfate-glucuronate 5-epimerase (EC 5.1.3.17). Genes: WN48_00585 (A0A310S5B4)
  [heparosan-N-sulfate](n) = [heparan-N-sulfate](n) [RHEA:20197]
